Phenylalanine, tyrosine and tryptophan biosynthesis - Streptomyces griseofuscus
KEGG pathway sgf00400
Organism: Streptomyces griseofuscus (Prokaryotes > Bacteria > Actinomycetota > Streptomyces)
Genes are placed on KEGG's reference pathway by orthology. The organism may not use every step.
Class: Metabolism > Amino acid metabolism

## Shikimate pathway, phosphoenolpyruvate + erythrose-4P => chorismate (module M00022, partly present)
1) Phosphoenolpyruvate + D-Erythrose 4-phosphate => 2-Dehydro-3-deoxy-D-arabino-heptonate 7-phosphate. Phosphoenolpyruvate + D-Erythrose 4-phosphate + H2O <=> 2-Dehydro-3-deoxy-D-arabino-heptonate 7-phosphate + Orthophosphate (R01826, EC 2.5.1.54). Catalysed by 3-deoxy-7-phosphoheptulonate synthase: HEP81_05650.
2) 2-Dehydro-3-deoxy-D-arabino-heptonate 7-phosphate => 3-Dehydroquinate. 2-Dehydro-3-deoxy-D-arabino-heptonate 7-phosphate <=> 3-Dehydroquinate + Orthophosphate (R03083, EC 4.2.3.4). Catalysed by 3-dehydroquinate synthase: HEP81_06291.
3) 3-Dehydroquinate <=> 3-Dehydroshikimate. 3-Dehydroquinate <=> 3-Dehydroshikimate + H2O (R03084, EC 4.2.1.10). Catalysed by 3-dehydroquinate dehydratase II: aroQ (HEP81_05824).
4) 3-Dehydroshikimate <=> Shikimate. Reaction R02413. No gene is listed for this step.
5) Shikimate => Shikimate 3-phosphate. ATP + Shikimate <=> ADP + Shikimate 3-phosphate (R02412, EC 2.7.1.71). Catalysed by shikimate kinase: HEP81_06290.
6) Shikimate 3-phosphate <=> 5-O-(1-Carboxyvinyl)-3-phosphoshikimate. Phosphoenolpyruvate + Shikimate 3-phosphate <=> Orthophosphate + 5-O-(1-Carboxyvinyl)-3-phosphoshikimate (R03460, EC 2.5.1.19). Catalysed by 3-phosphoshikimate 1-carboxyvinyltransferase: aroA (HEP81_02802).
7) 5-O-(1-Carboxyvinyl)-3-phosphoshikimate => Chorismate. 5-O-(1-Carboxyvinyl)-3-phosphoshikimate <=> Chorismate + Orthophosphate (R01714, EC 4.2.3.5). Catalysed by chorismate synthase: aroC (HEP81_06289).

## Tryptophan biosynthesis, chorismate => tryptophan (module M00023, partly present)
1) Chorismate => Anthranilate. Chorismate + Ammonia <=> Anthranilate + Pyruvate + H2O (R00985, EC 4.1.3.27). Catalysed by anthranilate synthase component I: HEP81_05729. Alternatively: Chorismate + L-Glutamine <=> Anthranilate + Pyruvate + L-Glutamate (R00986, EC 4.1.3.27). Catalysed by anthranilate synthase component I: HEP81_05729.
2) Anthranilate <=> N-(5-Phospho-D-ribosyl)anthranilate. N-(5-Phospho-D-ribosyl)anthranilate + Diphosphate <=> Anthranilate + 5-Phospho-alpha-D-ribose 1-diphosphate (R01073, EC 2.4.2.18). Catalysed by anthranilate phosphoribosyltransferase: trpD (HEP81_05623).
3) N-(5-Phospho-D-ribosyl)anthranilate <=> 1-(2-Carboxyphenylamino)-1-deoxy-D-ribulose 5-phosphate (R03509, EC 5.3.1.24). Catalysed by phosphoribosyl isomerase A: priA (HEP81_05721).
4) 1-(2-Carboxyphenylamino)-1-deoxy-D-ribulose 5-phosphate <=> Indoleglycerol phosphate. 1-(2-Carboxyphenylamino)-1-deoxy-D-ribulose 5-phosphate <=> Indoleglycerol phosphate + CO2 + H2O (R03508, EC 4.1.1.48). Catalysed by indole-3-glycerol phosphate synthase: trpC (HEP81_05733).
5) Indoleglycerol phosphate <=> L-Tryptophan. L-Serine + Indoleglycerol phosphate <=> L-Tryptophan + D-Glyceraldehyde 3-phosphate + H2O (R02722, EC 4.2.1.20). Catalysed by tryptophan synthase alpha chain: HEP81_01612, trpA (HEP81_05736); tryptophan synthase beta chain: trpB_1 (HEP81_05735); tryptophan synthase beta chain: trpB_2 (HEP81_06679).

## Phenylalanine biosynthesis, chorismate => phenylpyruvate => phenylalanine (module M00024, partly present)
1) Chorismate <=> Prephenate (R01715, EC 5.4.99.5). Catalysed by chorismate mutase: HEP81_05766; chorismate mutase: HEP81_03175; chorismate mutase: HEP81_06015.
2) Prephenate => Phenylpyruvate. Prephenate <=> Phenylpyruvate + H2O + CO2 (R01373, EC 4.2.1.51). Catalysed by prephenate dehydratase: pheA (HEP81_03960).
3) Phenylpyruvate <=> L-Phenylalanine. L-Phenylalanine + 2-Oxoglutarate <=> Phenylpyruvate + L-Glutamate (R00694, EC 2.6.1.1, 2.6.1.9). Catalysed by aspartate aminotransferase: HEP81_02700, HEP81_03286; histidinol-phosphate aminotransferase: hisC (HEP81_03944), HEP81_05717, HEP81_05908.

## Tyrosine biosynthesis, chorismate => HPP => tyrosine (module M00025, partly present)
1) Chorismate <=> Prephenate. Reaction R01715 (HEP81_05766, HEP81_03175, HEP81_06015), as in step 1 of module M00024.
2) Prephenate <=> 3-(4-Hydroxyphenyl)pyruvate. Prephenate + NAD+ <=> 3-(4-Hydroxyphenyl)pyruvate + CO2 + NADH + H+ (R01728, EC 1.3.1.12). Catalysed by prephenate dehydrogenase: HEP81_06016.
3) 3-(4-Hydroxyphenyl)pyruvate <=> L-Tyrosine. L-Tyrosine + 2-Oxoglutarate <=> 3-(4-Hydroxyphenyl)pyruvate + L-Glutamate (R00734, EC 2.6.1.1, 2.6.1.9). Catalysed by aspartate aminotransferase: HEP81_02700, HEP81_03286; histidinol-phosphate aminotransferase: hisC, HEP81_05717, HEP81_05908.

## Further reactions
L-Arogenate => L-Phenylalanine. L-Arogenate <=> L-Phenylalanine + H2O + CO2 (R00691, EC 4.2.1.51). Catalysed by prephenate dehydratase: pheA.
Indoleglycerol phosphate <=> Indole. Indoleglycerol phosphate <=> Indole + D-Glyceraldehyde 3-phosphate (R02340, EC 4.2.1.20). Catalysed by tryptophan synthase alpha chain: HEP81_01612, trpA; tryptophan synthase beta chain: trpB_1; tryptophan synthase beta chain: trpB_2.
Indole => L-Tryptophan. L-Serine + Indole <=> L-Tryptophan + H2O (R00674, EC 4.2.1.20). Catalysed by tryptophan synthase alpha chain: HEP81_01612, trpA; tryptophan synthase beta chain: trpB_1; tryptophan synthase beta chain: trpB_2.

## Compounds on the reference map, across all species
Phosphoenolpyruvate; L-Tryptophan; L-Phenylalanine; L-Tyrosine; Anthranilate; 5-Phospho-alpha-D-ribose 1-diphosphate; Phenylpyruvate; 3,4-Dihydroxybenzoate; Chorismate; Prephenate; D-Erythrose 4-phosphate; Quinate; D-Fructose 1,6-bisphosphate; L-Aspartate 4-semialdehyde; Indole; Shikimate; 3-Hydroxybenzoate; L-Arogenate; 3-Dehydroquinate; D-Fructose 1-phosphate; 3-(4-Hydroxyphenyl)pyruvate; 5-O-(1-Carboxyvinyl)-3-phosphoshikimate; 1-(2-Carboxyphenylamino)-1-deoxy-D-ribulose 5-phosphate; 3-Dehydroshikimate; Shikimate 3-phosphate; Indoleglycerol phosphate; N-(5-Phospho-D-ribosyl)anthranilate; 2-Dehydro-3-deoxy-D-arabino-heptonate 7-phosphate; 6-Deoxy-5-ketofructose 1-phosphate; 2-Amino-3,7-dideoxy-D-threo-hept-6-ulosonic acid; L-Homophenylalanine; 2-Oxo-4-phenylbutyric acid; 2-Benzylmalic acid; 3-Benzylmalic acid; (4R,5R)-4,5-Dihydroxycyclohexa-1(6),2-diene-1-carboxylate

## Related pathways
Glycolysis / Gluconeogenesis; Pentose phosphate pathway; Ubiquinone and other terpenoid-quinone biosynthesis; Tyrosine metabolism; Phenylalanine metabolism; Benzoate degradation; Tryptophan metabolism; Carbon fixation by Calvin cycle; Folate biosynthesis; Biosynthesis of enediyne antibiotics
